Organism: BD1-7 clade bacterium. Proteins placed by automatic annotation (unreviewed entries).

Sub-pathway: sn-glycerol 3-phosphate from glycerol
Step 1 of 1: glycerol kinase (EC 2.7.1.30). Genes: glpK_1 (OPDIPICF_00677, A0A5S9N8M0)
  glycerol + ATP = sn-glycerol 3-phosphate + ADP + H(+) [RHEA:21644]

Pathway: glycerol degradation via glycerol kinase pathway (polyol metabolism) in BD1-7 clade bacterium.
